Organism: Thermococcus gorgonarius. Proteins placed by automatic annotation (unreviewed entries).

Sub-pathway: GMP from XMP (L-Gln route)
Step 1 of 1: GMP synthase (glutamine-hydrolyzing) (EC 6.3.5.2). Genes: guaAA (A3K92_06685, A0A2Z2M513), guaAB (A3K92_06700, A0A2Z2M7D6)
  XMP + L-glutamine + ATP + H2O = GMP + L-glutamate + AMP + diphosphate + 2 H(+) [RHEA:11680]

Pathway: GMP biosynthesis (purine metabolism) in Thermococcus gorgonarius.
